Organism: Thermomicrobium roseum DSM 5159. Proteins placed by automatic annotation (unreviewed entries).

Sub-pathway: 2-oxobutanoate from pyruvate
Step 1 of 3: (R)-citramalate synthase (EC 2.3.3.21). Genes: trd_0365 (B9KY22)
  pyruvate + acetyl-CoA + H2O = (3R)-citramalate + CoA + H(+) [RHEA:19045]

Sub-pathway: L-isoleucine from 2-oxobutanoate
Step 1 of 4: acetolactate synthase (EC 2.2.1.6). Genes: ilvN (trd_0626, B9KYS2), ilvB (trd_0627, B9KYS3)
  2 pyruvate + H(+) = (2S)-2-acetolactate + CO2 [RHEA:25249]
Step 3 of 4: dihydroxy-acid dehydratase (EC 4.2.1.9). Genes: ilvD (trd_0644, B9KYU0)
  (2R)-2,3-dihydroxy-3-methylbutanoate = 3-methyl-2-oxobutanoate + H2O [RHEA:24809]
  (2R,3R)-2,3-dihydroxy-3-methylpentanoate = (S)-3-methyl-2-oxopentanoate + H2O [RHEA:27694]
Step 4 of 4: branched-chain-amino-acid transaminase (EC 2.6.1.42). Genes: ilvE (trd_1627, B9L0D4)
  L-isoleucine + 2-oxoglutarate = (S)-3-methyl-2-oxopentanoate + L-glutamate [RHEA:24801]
  L-valine + 2-oxoglutarate = 3-methyl-2-oxobutanoate + L-glutamate [RHEA:24813]
  L-leucine + 2-oxoglutarate = 4-methyl-2-oxopentanoate + L-glutamate [RHEA:18321]
Step 4 of 4: branched-chain-amino-acid transaminase (EC 2.6.1.42). Genes: ilvE (trd_1610, B9L0B7)
  L-valine + 2-oxoglutarate = 3-methyl-2-oxobutanoate + L-glutamate [RHEA:24813]
  L-isoleucine + 2-oxoglutarate = (S)-3-methyl-2-oxopentanoate + L-glutamate [RHEA:24801]
  L-leucine + 2-oxoglutarate = 4-methyl-2-oxopentanoate + L-glutamate [RHEA:18321]

Pathway: L-isoleucine biosynthesis (amino-acid biosynthesis) in Thermomicrobium roseum DSM 5159.
